A KEGG organism pathway
Organism: Desulfovibrio ferrophilus (Prokaryotes > Bacteria > Thermodesulfobacteriota > Desulfovibrio)
Derived from the reference map by orthology, which does not show that the pathway is active here.

Reaction sequence 1:
Step 1: D-Fructose 6-phosphate <=> D-Mannose 6-phosphate. D-Mannose 6-phosphate <=> D-Fructose 6-phosphate (R00772, EC 5.3.1.8). Catalysed by mannose-1-phosphate guanylyltransferase / mannose-6-phosphate isomerase: DFE_2001.
Step 2: D-Mannose 6-phosphate <=> D-Mannose 1-phosphate (R01818, EC 5.4.2.8). Catalysed by phosphomannomutase / phosphoglucomutase: DFE_2159.
Step 3: D-Mannose 1-phosphate => GDP-mannose. GTP + D-Mannose 1-phosphate <=> Diphosphate + GDP-mannose (R00885, EC 2.7.7.13). Catalysed by mannose-1-phosphate guanylyltransferase / mannose-6-phosphate isomerase: DFE_2001.

Reaction sequence 2:
Step 1: GDP-mannose => GDP-4-dehydro-6-deoxy-D-mannose. GDP-mannose <=> GDP-4-dehydro-6-deoxy-D-mannose + H2O (R00888, EC 4.2.1.47). Catalysed by GDPmannose 4,6-dehydratase: DFE_2582.
Step 2: GDP-4-dehydro-6-deoxy-D-mannose => GDP-L-fucose. GDP-L-fucose + NADP+ <=> GDP-4-dehydro-6-deoxy-D-mannose + NADPH + H+ (R05692, EC 1.1.1.271). Catalysed by GDP-L-fucose synthase: DFE_2298.

Further reactions:
  D-Fructose 6-phosphate => D-Fructose 1,6-bisphosphate. ATP + D-Fructose 6-phosphate <=> ADP + D-Fructose 1,6-bisphosphate (R00756, EC 2.7.1.11). Catalysed by 6-phosphofructokinase 1: DFE_0519.
  D-Fructose 1,6-bisphosphate => D-Fructose 6-phosphate. D-Fructose 1,6-bisphosphate + H2O <=> D-Fructose 6-phosphate + Orthophosphate (R00762, EC 3.1.3.11). Catalysed by fructose-1,6-bisphosphatase II: DFE_1150; fructose-1,6-bisphosphatase I: fbp (DFE_1073).
  D-Fructose 1,6-bisphosphate <=> D-Glyceraldehyde 3-phosphate. D-Fructose 1,6-bisphosphate <=> Glycerone phosphate + D-Glyceraldehyde 3-phosphate (R01068, EC 4.1.2.13). Catalysed by fructose-bisphosphate aldolase, class II: DFE_2194; fructose-bisphosphate aldolase, class I: DFE_2734; fructose-bisphosphate aldolase / 2-amino-3,7-dideoxy-D-threo-hept-6-ulosonate synthase: DFE_1897, DFE_3005.
  D-Glyceraldehyde 3-phosphate <=> Glycerone phosphate (R01015, EC 5.3.1.1). Catalysed by triosephosphate isomerase (TIM): DFE_0924.
  D-Fructose 1-phosphate <=> Glycerone phosphate + D-Glyceraldehyde (R02568, EC 4.1.2.13). Catalysed by fructose-bisphosphate aldolase, class II: DFE_2194; fructose-bisphosphate aldolase, class I: DFE_2734; fructose-bisphosphate aldolase / 2-amino-3,7-dideoxy-D-threo-hept-6-ulosonate synthase: DFE_1897, DFE_3005.
  D-Mannose => D-Mannose 6-phosphate. Protein N(pi)-phospho-L-histidine + D-Mannose <=> Protein histidine + D-Mannose 6-phosphate (R02630, EC 2.7.1.191). Catalysed by mannose PTS system EIIA component: DFE_0851; mannose PTS system EIIC component: DFE_0853; mannose PTS system EIID component: DFE_2132.
  L-Fuculose 1-phosphate => (S)-Lactaldehyde + Glycerone phosphate. L-Fuculose 1-phosphate <=> Glycerone phosphate + (S)-Lactaldehyde (R02262, EC 4.1.2.17). Catalysed by L-fuculose-phosphate aldolase: DFE_3215.
  D-Allose 6-phosphate <=> D-Allulose 6-phosphate (R09030, EC 5.3.1.6). Catalysed by ribose 5-phosphate isomerase B: rpiB (DFE_1148).

Name of this pathway: Fructose and mannose metabolism - Desulfovibrio ferrophilus
KEGG pathway dfl00051
Class: Metabolism > Carbohydrate metabolism

Modules complete in this genome:
  GDP-L-Fuc biosynthesis, GDP-Man => GDP-L-Fuc (M01016)
  GDP-Man biosynthesis, Fru-6P => GDP-Man (M01000)
